Transport, Outer Membrane in Eubacterium aggregans SR12
Subsystem of EMBL GEMs Eubacterium aggregans SR12, a genome-scale metabolic model of Eubacterium aggregans SR12. It holds 4 reactions.
The model file names no subsystems; reactions are grouped by the subsystem or pathway that their identifiers have in BiGG, VMH, KEGG or MetaCyc, so a group may be only a fragment of its pathway.

1. 3-methylbutanoic acid transport via diffusion (extracellular to periplasm) (3MBtex)
   3-Methylbutanoic acid [extracellular space] ⇌ 3-Methylbutanoic acid [periplasm]

2. Fe-enterobactin transport via ton system (extracellular) (FEENTERtonex)
   Fe-enterobactin [extracellular space] + H+ [periplasm] → H+ [cytosol] + Fe-enterobactin [periplasm]

3. 4-hydroxyphenylacetate transport via diffusion (extracellular to periplasm) (HPAtex)
   4-Hydroxyphenylacetate [extracellular space] ⇌ 4-Hydroxyphenylacetate [periplasm]

4. Protoheme transport irreversible out via diffusion (periplasm to extracellular) (PHEMEtiex)
   Protoheme [periplasm] → Protoheme [extracellular space]